Organism: Vibrio hepatarius. Proteins placed by automatic annotation (unreviewed entries).

Other members. Genes: lspA (AKJ31_16675, A0A0M0HWP0), lspA (AKJ31_15065, A0A0M0HXM0)

Pathway: lipoprotein biosynthesis (signal peptide cleavage) (protein modification) in Vibrio hepatarius.
